Clusters of the STRING functional association network
Organism: Bermanella marisrubri

Mixed, incl. Electron transport, and Ketone catabolic process: EAT11007.1 (COG0491 Zn-dependent hydrolases, including glyoxylases); ApbC (ATPase involved in chromosome partitioning); EAT13503.1 (Hypothetical protein); EAT13505.1 (Hypothetical protein); rnfA (Predicted NADH:ubiquinone oxidoreductase, subunit RnfA); rnfB (Predicted NADH:ubiquinone oxidoreductase, subunit RnfB); rnfC (Electron transport complex protein RnfC); rnfD (Predicted NADH:ubiquinone oxidoreductase, subunit RnfD); rnfG (Predicted NADH:ubiquinone oxidoreductase, subunit RnfG); rnfE (NADH-ubiquinone oxidoreductase); nth (Endonuclease III); GloA (COG0346 Lactoylglutathione lyase and related lyases); EAT13517.1 (Hypothetical protein); gloB (Probable hydroxyacylglutathione hydrolase); EAT12695.1 (COG0733 Na+-dependent transporters of the SNF family); EAT12696.1 (COG2867 Oligoketide cyclase/lipid transport protein); EAT12697.1 (COG2914 Uncharacterized protein conserved in bacteria); EAT12356.1 (COG3536 Uncharacterized protein conserved in bacteria)
Mixed, incl. Electron transport, and HhH-GPD domain: ApbC (ATPase involved in chromosome partitioning); EAT13503.1 (Hypothetical protein); EAT13505.1 (Hypothetical protein); rnfA (Predicted NADH:ubiquinone oxidoreductase, subunit RnfA); rnfB (Predicted NADH:ubiquinone oxidoreductase, subunit RnfB); rnfC (Electron transport complex protein RnfC); rnfD (Predicted NADH:ubiquinone oxidoreductase, subunit RnfD); rnfG (Predicted NADH:ubiquinone oxidoreductase, subunit RnfG); rnfE (NADH-ubiquinone oxidoreductase); nth (Endonuclease III); EAT13517.1 (Hypothetical protein); EAT12356.1 (COG3536 Uncharacterized protein conserved in bacteria)
Electron transport: rnfA (Predicted NADH:ubiquinone oxidoreductase, subunit RnfA); rnfB (Predicted NADH:ubiquinone oxidoreductase, subunit RnfB); rnfC (Electron transport complex protein RnfC); rnfD (Predicted NADH:ubiquinone oxidoreductase, subunit RnfD); rnfG (Predicted NADH:ubiquinone oxidoreductase, subunit RnfG); rnfE (NADH-ubiquinone oxidoreductase)
Sodium transport, and Protein flavinylation: EAT13238.1 (Hypothetical protein); mfd (Transcription-repair coupling factor); nqrA (Na(+)-translocating NADH-quinone reductase subunit A); nqrB (Na(+)-translocating NADH-quinone reductase subunit B); nqrC (Na(+)-translocating NADH-quinone reductase subunit C); nqrD (NADH-ubiquinone oxidoreductase); nqrE (Na(+)-translocating NADH-quinone reductase subunit E); nqrF (Na(+)-translocating NADH-quinone reductase subunit F); EAT13289.1 (COG0679 Predicted permeases); EAT13290.1 (Hypothetical protein); EAT13291.1 (Thiamine biosynthesis lipoprotein ApbE); NqrM (COG2991 Uncharacterized protein conserved in bacteria)
Sodium transport: nqrA (Na(+)-translocating NADH-quinone reductase subunit A); nqrB (Na(+)-translocating NADH-quinone reductase subunit B); nqrC (Na(+)-translocating NADH-quinone reductase subunit C); nqrD (NADH-ubiquinone oxidoreductase); nqrE (Na(+)-translocating NADH-quinone reductase subunit E)
Mixed, incl. Regulation of cellular component organization, and ATP binding protein MinD/FleN: trmJ (rRNA methylase); EAT10968.1 (Extragenic suppressor protein SuhB); EAT10969.1 (Hypothetical protein); EAT12734.1 (COG0483 Archaeal fructose-1,6-bisphosphatase and related enzymes of in); EAT12735.1 (Hypothetical protein); EAT12736.1 (Acetyltransferase, GNAT family protein); minE (Cell division topological specificity factor); MinD (Cell division inhibitor MinD); minC (Septum formation inhibitor); EAT12740.1 (COG3492 Uncharacterized protein conserved in bacteria); EAT12741.1 (Hypothetical protein); EAT12742.1 (Hypothetical protein); EAT12743.1 (Hypothetical protein)
Regulation of cell cycle, and ATP binding protein MinD/FleN: EAT12735.1 (Hypothetical protein); EAT12736.1 (Acetyltransferase, GNAT family protein); minE (Cell division topological specificity factor); MinD (Cell division inhibitor MinD); minC (Septum formation inhibitor)
Mixed, incl. Negative regulation of transport, and Short-chain dehydrogenase/reductase, conserved site: EAT13286.1 (Hypothetical protein); EAT13287.1 (rRNA (guanine-N(2)-)-methyltransferase); EAT13288.1 (Hypothetical protein); EAT12114.1 (Hypothetical protein); EAT12117.1 (Oxidoreductase, short-chain dehydrogenase/reductase family protein); EAT12118.1 (Hypothetical protein); EAT12182.1 (Hypothetical protein); HrpB (ATP-dependent helicase HrpB); EAT12185.1 (tRNA (uracil-5-)-methyltransferase); EAT11182.1 (COG1470 Predicted membrane protein); EAT13814.1 (Sodium/calcium exchanger); EAT13815.1 (Putative alcohol dehydrogenase, zinc-containing); EAT13816.1 (ABC transporter, ATP-binding/permease protein); EAT13817.1 (Putative mebrane transport protein); EAT13845.1 (Hypothetical protein); EAT13846.1 (Zinc-binding dehydrogenase family protein); EAT13847.1 (COG0204 1-acyl-sn-glycerol-3-phosphate acyltransferase); EAT13848.1 (Response regulator containing a CheY-like receiver domain and a GGDEF ); EAT12011.1 (Hemolysin III); EAT12774.1 (Putative RIO1/ZK632.3/MJ0444 family protein); EAT12775.1 (Short chain dehydrogenase); EAT12776.1 (NADH oxidoreductase); EAT12840.1 (COG0604 NADPH:quinone reductase and related Zn-dependent oxidoreductas); EAT12841.1 (Putative TldD protein); EAT12842.1 (Putative PmbA-related protein); EAT12928.1 (Putative 3-oxoacyl-[acyl-carrier protein] reductase); EAT12929.1 (Hypothetical protein); EAT12975.1 (Hypothetical protein); EAT12977.1 (Hypothetical protein); EAT12978.1 (Hypothetical protein)
Mixed, incl. Negative regulation of transport, and PmbA/TldA metallopeptidase domain 1: EAT12114.1 (Hypothetical protein); EAT12117.1 (Oxidoreductase, short-chain dehydrogenase/reductase family protein); EAT12118.1 (Hypothetical protein); EAT11182.1 (COG1470 Predicted membrane protein); EAT13814.1 (Sodium/calcium exchanger); EAT13815.1 (Putative alcohol dehydrogenase, zinc-containing); EAT13816.1 (ABC transporter, ATP-binding/permease protein); EAT13817.1 (Putative mebrane transport protein); EAT13845.1 (Hypothetical protein); EAT13846.1 (Zinc-binding dehydrogenase family protein); EAT13847.1 (COG0204 1-acyl-sn-glycerol-3-phosphate acyltransferase); EAT13848.1 (Response regulator containing a CheY-like receiver domain and a GGDEF ); EAT12011.1 (Hemolysin III); EAT12774.1 (Putative RIO1/ZK632.3/MJ0444 family protein); EAT12775.1 (Short chain dehydrogenase); EAT12776.1 (NADH oxidoreductase); EAT12840.1 (COG0604 NADPH:quinone reductase and related Zn-dependent oxidoreductas); EAT12841.1 (Putative TldD protein); EAT12842.1 (Putative PmbA-related protein); EAT12928.1 (Putative 3-oxoacyl-[acyl-carrier protein] reductase); EAT12929.1 (Hypothetical protein)
Mixed, incl. Negative regulation of transport, and Short-chain dehydrogenase/reductase, conserved site: EAT12114.1 (Hypothetical protein); EAT12117.1 (Oxidoreductase, short-chain dehydrogenase/reductase family protein); EAT12118.1 (Hypothetical protein); EAT13814.1 (Sodium/calcium exchanger); EAT13815.1 (Putative alcohol dehydrogenase, zinc-containing); EAT13816.1 (ABC transporter, ATP-binding/permease protein); EAT13817.1 (Putative mebrane transport protein); EAT13845.1 (Hypothetical protein); EAT13846.1 (Zinc-binding dehydrogenase family protein); EAT13847.1 (COG0204 1-acyl-sn-glycerol-3-phosphate acyltransferase); EAT13848.1 (Response regulator containing a CheY-like receiver domain and a GGDEF ); EAT12774.1 (Putative RIO1/ZK632.3/MJ0444 family protein); EAT12775.1 (Short chain dehydrogenase); EAT12776.1 (NADH oxidoreductase); EAT12928.1 (Putative 3-oxoacyl-[acyl-carrier protein] reductase); EAT12929.1 (Hypothetical protein)
Mixed, incl. Short-chain dehydrogenase/reductase, conserved site, and ATPase-coupled lipid transmembrane transporter activity: EAT12114.1 (Hypothetical protein); EAT12117.1 (Oxidoreductase, short-chain dehydrogenase/reductase family protein); EAT12118.1 (Hypothetical protein); EAT13816.1 (ABC transporter, ATP-binding/permease protein); EAT13817.1 (Putative mebrane transport protein); EAT12774.1 (Putative RIO1/ZK632.3/MJ0444 family protein); EAT12775.1 (Short chain dehydrogenase); EAT12776.1 (NADH oxidoreductase); EAT12928.1 (Putative 3-oxoacyl-[acyl-carrier protein] reductase); EAT12929.1 (Hypothetical protein)
Mixed, incl. Enoyl-(Acyl carrier protein) reductase, and Steroid metabolic process: EAT12114.1 (Hypothetical protein); EAT12117.1 (Oxidoreductase, short-chain dehydrogenase/reductase family protein); EAT12118.1 (Hypothetical protein); EAT12928.1 (Putative 3-oxoacyl-[acyl-carrier protein] reductase); EAT12929.1 (Hypothetical protein)
Mixed, incl. ATPase-coupled lipid transmembrane transporter activity, and Polyamine transmembrane transport: EAT13816.1 (ABC transporter, ATP-binding/permease protein); EAT13817.1 (Putative mebrane transport protein); EAT12774.1 (Putative RIO1/ZK632.3/MJ0444 family protein); EAT12775.1 (Short chain dehydrogenase); EAT12776.1 (NADH oxidoreductase)
Mixed, incl. Zinc-binding dehydrogenase, and Sodium/calcium exchanger protein: EAT13814.1 (Sodium/calcium exchanger); EAT13815.1 (Putative alcohol dehydrogenase, zinc-containing); EAT13845.1 (Hypothetical protein); EAT13846.1 (Zinc-binding dehydrogenase family protein); EAT13847.1 (COG0204 1-acyl-sn-glycerol-3-phosphate acyltransferase); EAT13848.1 (Response regulator containing a CheY-like receiver domain and a GGDEF )
PmbA/TldA metallopeptidase domain 1, and Carboxypeptidase-like, regulatory domain superfamily: EAT11182.1 (COG1470 Predicted membrane protein); EAT12011.1 (Hemolysin III); EAT12840.1 (COG0604 NADPH:quinone reductase and related Zn-dependent oxidoreductas); EAT12841.1 (Putative TldD protein); EAT12842.1 (Putative PmbA-related protein)
Mixed, incl. Helicase-associated domain, and Regulation of translational initiation: EAT13286.1 (Hypothetical protein); EAT13287.1 (rRNA (guanine-N(2)-)-methyltransferase); EAT13288.1 (Hypothetical protein); EAT12182.1 (Hypothetical protein); HrpB (ATP-dependent helicase HrpB); EAT12185.1 (tRNA (uracil-5-)-methyltransferase)
Mixed, incl. Polyamine transport, and Ectoine metabolic process: EAT10814.1 (Hypothetical protein); EctB (Diaminobutyrate--2-oxoglutarate aminotransferase); EAT10733.1 (Extracellular solute-binding protein, family 1); EAT13498.1 (Hypothetical protein); EAT13499.1 (Transporter, LysE family protein); EAT13910.1 (Polyamine ABC transporter, periplasmic polyamine-binding protein); potA (Spermidine/putrescine ABC transporter ATP-binding subunit); EAT13912.1 (Polyamine ABC transporter, permease protein); EAT13913.1 (Polyamine ABC transporter, permease protein); EAT10912.1 (Iron-compound ABC transporter, ATP-binding protein, putative); EAT10913.1 (Putative Iron-compound ABC transporter, permease protein); EAT10914.1 (ABC transporter, periplasmic substrate-binding protein, putative); EAT11341.1 (Putative transcription regulator, MarR family protein); ectA (L-2,4-diaminobutyric acid acetyltransferase); ectC (Uncharacterized conserved protein, contains double-stranded beta-helix); EAT11345.1 (COG0457 FOG: TPR repeat); EAT12693.1 (Hypothetical protein); EAT11928.1 (Hypothetical protein); EAT11930.1 (Iron(III) ABC transporter, periplasmic iron(III)-binding protein); EAT11931.1 (iron(III) ABC transporter, permease protein); EAT11932.1 (iron(III) ABC transporter, ATP-binding protein); EAT11024.1 (COG0834 ABC-type amino acid transport/signal transduction systems, per); EAT11026.1 (Peptidase M24); EAT11027.1 (COG0160 4-aminobutyrate aminotransferase and related aminotransferases); EAT11028.1 (Peptidase M20D, amidohydrolase); EAT12385.1 (DNA topoisomerase IV subunit A); EAT12387.1 (Hypothetical protein); EAT12388.1 (COG2071 Predicted glutamine amidotransferases); EAT12459.1 (COG1292 Choline-glycine betaine transporter); EAT12463.1 (Putative orphan protein); EAT12464.1 (COG1840 ABC-type Fe3+ transport system, periplasmic component); EAT12465.1 (COG1178 ABC-type Fe3+ transport system, permease component); EAT12466.1 (COG3842 ABC-type spermidine/putrescine transport systems, ATPase compo); EAT12467.1 (Hypothetical protein); EAT12468.1 (Protein kinase C inhibitor); EAT12469.1 (COG0076 Glutamate decarboxylase and related PLP-dependent proteins); EAT12470.1 (Putative siderophore biosynthetic enzyme); EAT12471.1 (Hypothetical protein); EAT12472.1 (Hypothetical protein); EAT12473.1 (Hypothetical protein); EAT12474.1 (COG3503 Predicted membrane protein); EAT12475.1 (Hypothetical protein); EAT12476.1 (Hypothetical protein); EAT12477.1 (COG2020 Putative protein-S-isoprenylcysteine methyltransferase); EAT12478.1 (Hypothetical protein)
Mixed, incl. Polyamine transport, and MetI-like superfamily: EAT10733.1 (Extracellular solute-binding protein, family 1); EAT13498.1 (Hypothetical protein); EAT13499.1 (Transporter, LysE family protein); EAT13910.1 (Polyamine ABC transporter, periplasmic polyamine-binding protein); potA (Spermidine/putrescine ABC transporter ATP-binding subunit); EAT13912.1 (Polyamine ABC transporter, permease protein); EAT13913.1 (Polyamine ABC transporter, permease protein); EAT10912.1 (Iron-compound ABC transporter, ATP-binding protein, putative); EAT10913.1 (Putative Iron-compound ABC transporter, permease protein); EAT10914.1 (ABC transporter, periplasmic substrate-binding protein, putative); EAT11930.1 (Iron(III) ABC transporter, periplasmic iron(III)-binding protein); EAT11931.1 (iron(III) ABC transporter, permease protein); EAT11932.1 (iron(III) ABC transporter, ATP-binding protein); EAT12463.1 (Putative orphan protein); EAT12464.1 (COG1840 ABC-type Fe3+ transport system, periplasmic component); EAT12465.1 (COG1178 ABC-type Fe3+ transport system, permease component); EAT12466.1 (COG3842 ABC-type spermidine/putrescine transport systems, ATPase compo); EAT12467.1 (Hypothetical protein); EAT12468.1 (Protein kinase C inhibitor); EAT12470.1 (Putative siderophore biosynthetic enzyme); EAT12471.1 (Hypothetical protein); EAT12472.1 (Hypothetical protein); EAT12473.1 (Hypothetical protein); EAT12474.1 (COG3503 Predicted membrane protein); EAT12475.1 (Hypothetical protein); EAT12476.1 (Hypothetical protein); EAT12477.1 (COG2020 Putative protein-S-isoprenylcysteine methyltransferase); EAT12478.1 (Hypothetical protein)
Mixed, incl. Polyamine transport, and Ferric binding protein: EAT10733.1 (Extracellular solute-binding protein, family 1); EAT13498.1 (Hypothetical protein); EAT13499.1 (Transporter, LysE family protein); EAT13910.1 (Polyamine ABC transporter, periplasmic polyamine-binding protein); potA (Spermidine/putrescine ABC transporter ATP-binding subunit); EAT13912.1 (Polyamine ABC transporter, permease protein); EAT13913.1 (Polyamine ABC transporter, permease protein); EAT10912.1 (Iron-compound ABC transporter, ATP-binding protein, putative); EAT10913.1 (Putative Iron-compound ABC transporter, permease protein); EAT10914.1 (ABC transporter, periplasmic substrate-binding protein, putative); EAT11930.1 (Iron(III) ABC transporter, periplasmic iron(III)-binding protein); EAT11931.1 (iron(III) ABC transporter, permease protein); EAT11932.1 (iron(III) ABC transporter, ATP-binding protein); EAT12464.1 (COG1840 ABC-type Fe3+ transport system, periplasmic component); EAT12465.1 (COG1178 ABC-type Fe3+ transport system, permease component); EAT12466.1 (COG3842 ABC-type spermidine/putrescine transport systems, ATPase compo)
Ferric binding protein, and ABC transporter, ferric cation import, FbpC: EAT11930.1 (Iron(III) ABC transporter, periplasmic iron(III)-binding protein); EAT11931.1 (iron(III) ABC transporter, permease protein); EAT11932.1 (iron(III) ABC transporter, ATP-binding protein); EAT12464.1 (COG1840 ABC-type Fe3+ transport system, periplasmic component); EAT12465.1 (COG1178 ABC-type Fe3+ transport system, permease component); EAT12466.1 (COG3842 ABC-type spermidine/putrescine transport systems, ATPase compo)
Spermidine/putrescine-binding periplasmic protein, and ABC-type polyamine transporter activity: EAT10733.1 (Extracellular solute-binding protein, family 1); EAT13910.1 (Polyamine ABC transporter, periplasmic polyamine-binding protein); potA (Spermidine/putrescine ABC transporter ATP-binding subunit); EAT13912.1 (Polyamine ABC transporter, permease protein); EAT13913.1 (Polyamine ABC transporter, permease protein)
Mixed, incl. Domain of unknown function DUF4372, and ATP-dependent DNA helicase RecG/Transcription-repair-coupling factor: EAT13056.1 (Oxidoreductase, FAD-dependent); EAT13057.1 (ActC family protein); EAT13058.1 (Oxidative stress regulatory protein OxyR, putative); recG (ATP-dependent DNA helicase RecG); trmH (Putative tRNA/rRNA methyltransferase)
Mostly uncharacterized, incl. D-alanine catabolic process, and Siderophore metabolic process: EAT12463.1 (Putative orphan protein); EAT12467.1 (Hypothetical protein); EAT12468.1 (Protein kinase C inhibitor); EAT12470.1 (Putative siderophore biosynthetic enzyme); EAT12471.1 (Hypothetical protein); EAT12472.1 (Hypothetical protein); EAT12473.1 (Hypothetical protein); EAT12474.1 (COG3503 Predicted membrane protein); EAT12475.1 (Hypothetical protein); EAT12476.1 (Hypothetical protein); EAT12477.1 (COG2020 Putative protein-S-isoprenylcysteine methyltransferase); EAT12478.1 (Hypothetical protein)
Mixed, incl. Siderophore metabolic process, and MFS transporter superfamily: EAT12470.1 (Putative siderophore biosynthetic enzyme); EAT12471.1 (Hypothetical protein); EAT12472.1 (Hypothetical protein); EAT12473.1 (Hypothetical protein); EAT12474.1 (COG3503 Predicted membrane protein)
Mixed, incl. Ectoine metabolic process, and Peptidase M20: EAT10814.1 (Hypothetical protein); EctB (Diaminobutyrate--2-oxoglutarate aminotransferase); EAT11341.1 (Putative transcription regulator, MarR family protein); ectA (L-2,4-diaminobutyric acid acetyltransferase); ectC (Uncharacterized conserved protein, contains double-stranded beta-helix); EAT11345.1 (COG0457 FOG: TPR repeat); EAT12693.1 (Hypothetical protein); EAT11024.1 (COG0834 ABC-type amino acid transport/signal transduction systems, per); EAT11026.1 (Peptidase M24); EAT11027.1 (COG0160 4-aminobutyrate aminotransferase and related aminotransferases); EAT11028.1 (Peptidase M20D, amidohydrolase); EAT12385.1 (DNA topoisomerase IV subunit A); EAT12387.1 (Hypothetical protein); EAT12388.1 (COG2071 Predicted glutamine amidotransferases); EAT12459.1 (COG1292 Choline-glycine betaine transporter); EAT12469.1 (COG0076 Glutamate decarboxylase and related PLP-dependent proteins)
Mixed, incl. Ectoine metabolic process, and Peptidase M20: EAT10814.1 (Hypothetical protein); EctB (Diaminobutyrate--2-oxoglutarate aminotransferase); EAT11341.1 (Putative transcription regulator, MarR family protein); ectA (L-2,4-diaminobutyric acid acetyltransferase); ectC (Uncharacterized conserved protein, contains double-stranded beta-helix); EAT11345.1 (COG0457 FOG: TPR repeat); EAT11024.1 (COG0834 ABC-type amino acid transport/signal transduction systems, per); EAT11026.1 (Peptidase M24); EAT11027.1 (COG0160 4-aminobutyrate aminotransferase and related aminotransferases); EAT11028.1 (Peptidase M20D, amidohydrolase); EAT12469.1 (COG0076 Glutamate decarboxylase and related PLP-dependent proteins)
2,4-diaminobutyrate 4-transaminase, and Ectoine metabolic process: EAT10814.1 (Hypothetical protein); EctB (Diaminobutyrate--2-oxoglutarate aminotransferase); ectA (L-2,4-diaminobutyric acid acetyltransferase); EAT11027.1 (COG0160 4-aminobutyrate aminotransferase and related aminotransferases); EAT12469.1 (COG0076 Glutamate decarboxylase and related PLP-dependent proteins)
Mixed, incl. BCCT transporter family, and Peptidase C26: EAT12693.1 (Hypothetical protein); EAT12385.1 (DNA topoisomerase IV subunit A); EAT12387.1 (Hypothetical protein); EAT12388.1 (COG2071 Predicted glutamine amidotransferases); EAT12459.1 (COG1292 Choline-glycine betaine transporter)
Mixed, incl. ABC transporters, and Cellular modified amino acid biosynthetic process: EAT12207.1 (BFD-like (2Fe-2S)-binding region protein); EAT11469.1 (L-lysine exporter, putative); EAT11471.1 (Hypothetical protein); EAT11506.1 (Hypothetical protein); EAT11125.1 (COG0454 Histone acetyltransferase HPA2 and related acetyltransferases); EAT11126.1 (Hypothetical protein); EAT11127.1 (Hypothetical protein); EAT11810.1 (Hypothetical protein); EgtD (Hypothetical protein); EAT11256.1 (Hypothetical protein); EAT11257.1 (Zinc ABC transporter, periplasmic zinc-binding protein); znuC (Zinc ABC transporter, ATP-binding protein); ZnuB (High-affinity zinc uptake system membrane protein ZnuB); ChoV (COG4175 ABC-type proline/glycine betaine transport system, ATPase comp); ChoW (COG4176 ABC-type proline/glycine betaine transport system, permease co); EAT13579.1 (COG2113 ABC-type proline/glycine betaine transport systems, periplasmi); betA (Choline dehydrogenase); betB (Betaine aldehyde dehydrogenase); betI (Transcriptional regulator); EAT13630.1 (Hypothetical protein); EAT13631.1 (Hypothetical protein); ChoX (Putative glycine betaine-binding ABC transporter); EAT13956.1 (Hypothetical protein); EAT13957.1 (AzlC family protein); EAT13958.1 (COG4392 Predicted membrane protein); EAT12777.1 (COG0735 Fe2+/Zn2+ uptake regulation proteins); EAT12639.1 (COG2119 Predicted membrane protein); EAT12640.1 (Membrane protein); EAT12651.1 (COG4160 ABC-type arginine/histidine transport system, permease compone); EAT12652.1 (COG4215 ABC-type arginine transport system, permease component); EAT12653.1 (COG0834 ABC-type amino acid transport/signal transduction systems, per); EAT12654.1 (Histidine transport ATP-binding protein HisP); EAT12655.1 (Aminotransferase, class V); Bfr (Bacterioferritin); Bfr-2 (Bacterioferritin subunit 1); EAT12658.1 (Putative transport protein); EAT12708.1 (Glutamine amidotransferase class-II domain protein); EAT12709.1 (Hypothetical protein); EAT11854.1 (Membrane protein involved in aromatic hydrocarbon degradation); EAT12279.1 (Hypothetical protein); ProV (COG4175 ABC-type proline/glycine betaine transport system, ATPase comp); ProW (COG4176 ABC-type proline/glycine betaine transport system, permease co); ProX (ABC superfamily (glycine/betaine/proline transport protein)); EAT12301.1 (Hypothetical protein)
Mixed, incl. ABC transporters, and Choline metabolic process: EAT12207.1 (BFD-like (2Fe-2S)-binding region protein); EAT11469.1 (L-lysine exporter, putative); EAT11471.1 (Hypothetical protein); ChoV (COG4175 ABC-type proline/glycine betaine transport system, ATPase comp); ChoW (COG4176 ABC-type proline/glycine betaine transport system, permease co); EAT13579.1 (COG2113 ABC-type proline/glycine betaine transport systems, periplasmi); betA (Choline dehydrogenase); betB (Betaine aldehyde dehydrogenase); betI (Transcriptional regulator); ChoX (Putative glycine betaine-binding ABC transporter); EAT13956.1 (Hypothetical protein); EAT13957.1 (AzlC family protein); EAT13958.1 (COG4392 Predicted membrane protein); EAT12639.1 (COG2119 Predicted membrane protein); EAT12640.1 (Membrane protein); EAT12651.1 (COG4160 ABC-type arginine/histidine transport system, permease compone); EAT12652.1 (COG4215 ABC-type arginine transport system, permease component); EAT12653.1 (COG0834 ABC-type amino acid transport/signal transduction systems, per); EAT12654.1 (Histidine transport ATP-binding protein HisP); EAT12655.1 (Aminotransferase, class V); Bfr (Bacterioferritin); Bfr-2 (Bacterioferritin subunit 1); EAT12658.1 (Putative transport protein); EAT12279.1 (Hypothetical protein); ProV (COG4175 ABC-type proline/glycine betaine transport system, ATPase comp); ProW (COG4176 ABC-type proline/glycine betaine transport system, permease co); ProX (ABC superfamily (glycine/betaine/proline transport protein)); EAT12301.1 (Hypothetical protein)
Mixed, incl. Amino acid transport, and Iron storage: EAT12207.1 (BFD-like (2Fe-2S)-binding region protein); EAT11469.1 (L-lysine exporter, putative); EAT11471.1 (Hypothetical protein); EAT13956.1 (Hypothetical protein); EAT13957.1 (AzlC family protein); EAT13958.1 (COG4392 Predicted membrane protein); EAT12639.1 (COG2119 Predicted membrane protein); EAT12640.1 (Membrane protein); EAT12651.1 (COG4160 ABC-type arginine/histidine transport system, permease compone); EAT12652.1 (COG4215 ABC-type arginine transport system, permease component); EAT12653.1 (COG0834 ABC-type amino acid transport/signal transduction systems, per); EAT12654.1 (Histidine transport ATP-binding protein HisP); EAT12655.1 (Aminotransferase, class V); Bfr (Bacterioferritin); Bfr-2 (Bacterioferritin subunit 1); EAT12658.1 (Putative transport protein); EAT12279.1 (Hypothetical protein)
